Target: Olfml2b
Organism: Mus musculus (translated from human by orthology)
Identifier: Q3V1G4
Protein name: Olfactomedin-like protein 2B

Regulation collected from pathway and interaction resources:
Ar (Androgen receptor) regulates transcription of Olfml2b [HTRIdb; PMID 20610535]